# Cell wall organisation > cutin and suberin > export

Organism: Vaccinium macrocarpon
Source: MapMan bin assignment (PLAZA 5.0)

Cell wall organisation > cutin and suberin > export > suberin/cutin lipid exporter (DSO) (1):
- vmacro17767

Cell wall organisation > cutin and suberin > export > wax lipid exporter (CER5) (1):
- vmacro04132

Cell wall organisation > cutin and suberin > export > cuticular lipid exporter (PEC1) (1):
- vmacro05223

Identifier: 21.9.4
Parent bin: Cell wall organisation > cutin and suberin
Child terms with annotated genes: Cell wall organisation > cutin and suberin > export > suberin/cutin lipid exporter (DSO) (1); Cell wall organisation > cutin and suberin > export > wax lipid exporter (CER5) (1); Cell wall organisation > cutin and suberin > export > cuticular lipid exporter (PEC1) (1)
